A KEGG organism pathway
Organism: Candidatus Improbicoccus pseudotrichonymphae (Prokaryotes > Bacteria > Clostridia > Improbicoccus)
Genes are placed on KEGG's reference pathway by orthology. The organism may not use every step.

[Reactions]
D-Glutamate => UDP-N-acetylmuramoyl-L-alanyl-D-glutamate. ATP + UDP-N-acetylmuramoyl-L-alanine + D-Glutamate <=> ADP + Orthophosphate + UDP-N-acetylmuramoyl-L-alanyl-D-glutamate (R02783, EC 6.3.2.9). Catalysed by UDP-N-acetylmuramoylalanine--D-glutamate ligase: CfP315_0840.
L-Glutamate <=> D-Glutamate (R00260, EC 5.1.1.3). Catalysed by glutamate racemase: CfP315_0455.
LL-2,6-Diaminoheptanedioate <=> meso-2,6-Diaminoheptanedioate (R02735, EC 5.1.1.7). Catalysed by diaminopimelate epimerase: CfP315_0043.

This pathway is D-Amino acid metabolism - Candidatus Improbicoccus pseudotrichonymphae.
KEGG pathway ips00470
Class: Metabolism > Metabolism of other amino acids
